Organism: Streptomyces triticiradicis. Proteins placed by automatic annotation (unreviewed entries).

Member. Genes: hypF (F8144_18675, A0A7J5DET9)
  C-terminal L-cysteinyl-[HypE protein] + carbamoyl phosphate + ATP + H2O = C-terminal S-carboxamide-L-cysteinyl-[HypE protein] + AMP + phosphate + diphosphate + H(+) [RHEA:55636]

Pathway: [NiFe] hydrogenase maturation (protein modification) in Streptomyces triticiradicis.
